# Tp57577_TGAC_v2_gene21058 targets

Organism: Trifolium pratense
Source: PlantRegMap
Method: promoter motif matches that lie in conserved elements or pass the FunTFBS conservation filter

Targets with a functional binding site (FunTFBS) (9):
Tp57577_TGAC_v2_gene11573, Tp57577_TGAC_v2_gene9335, Tp57577_TGAC_v2_gene33451, Tp57577_TGAC_v2_gene4475, Tp57577_TGAC_v2_gene21585, Tp57577_TGAC_v2_gene14747, Tp57577_TGAC_v2_gene38604, Tp57577_TGAC_v2_gene9763, Tp57577_TGAC_v2_gene4642

Targets with a motif in a conserved element (19):
Tp57577_TGAC_v2_gene10455, Tp57577_TGAC_v2_gene11794, Tp57577_TGAC_v2_gene12893, Tp57577_TGAC_v2_gene15402, Tp57577_TGAC_v2_gene17429, Tp57577_TGAC_v2_gene17508, Tp57577_TGAC_v2_gene19126, Tp57577_TGAC_v2_gene24056, Tp57577_TGAC_v2_gene25938, Tp57577_TGAC_v2_gene27334, Tp57577_TGAC_v2_gene27849, Tp57577_TGAC_v2_gene28088, Tp57577_TGAC_v2_gene33224, Tp57577_TGAC_v2_gene35875, Tp57577_TGAC_v2_gene37234, Tp57577_TGAC_v2_gene37415, Tp57577_TGAC_v2_gene37510, Tp57577_TGAC_v2_gene4867, Tp57577_TGAC_v2_gene7957
